Organism: Olea europaea
Source: MapMan bin assignment (PLAZA 5.0)

Biosynthesis (24):
Oeu049702.1, Oeu050710.1, Oeu017150.1, Oeu021469.1, Oeu014315.1, Oeu000324.1, Oeu049713.1, Oeu021886.1, Oeu051975.1, Oeu014744.1, Oeu025129.1, Oeu017149.1, Oeu049712.1, Oeu013348.1, Oeu063680.1, Oeu007158.1, Oeu063681.1, Oeu063687.1, Oeu024585.1, Oeu052130.1, Oeu049703.1, Oeu049707.1, Oeu049840.1, Oeu017148.1

Perception and signal transduction (32):
Oeu002054.1, Oeu003502.2, Oeu003984.1, Oeu005332.2, Oeu006449.1, Oeu009355.1, Oeu014060.2, Oeu014976.1, Oeu016389.1, Oeu016972.1, Oeu018717.1, Oeu022225.1, Oeu024028.1, Oeu024902.1, Oeu026661.1, Oeu032078.1, Oeu033118.1, Oeu033247.1, Oeu042698.1, Oeu044200.1, Oeu045790.1, Oeu048713.1, Oeu048808.1, Oeu052494.1, Oeu052497.1,
Oeu057299.1, Oeu058048.2, Oeu058333.2, Oeu058430.2, Oeu058666.1, Oeu061150.1, Oeu061884.1

MapMan bin: Phytohormone action > ethylene
Identifier: 11.5
Parent bin: Phytohormone action
Child terms with annotated genes: Phytohormone action > ethylene > biosynthesis (24); Phytohormone action > ethylene > perception and signal transduction (32)
